Regulon: Gorai.009G373000 targets
Species: Gossypium raimondii
Database: PlantRegMap
Method: promoter scan with the factor's binding motif, no further support

Genes with the motif in their promoter (1710):
Gorai.001G005600, Gorai.001G009500, Gorai.001G010800, Gorai.001G012800, Gorai.001G015600, Gorai.001G019700, Gorai.001G024100, Gorai.001G028100, Gorai.001G034900, Gorai.001G035300, Gorai.001G035700, Gorai.001G037200, Gorai.001G038800, Gorai.001G056300, Gorai.001G056500, Gorai.001G058000, Gorai.001G059900, Gorai.001G062400, Gorai.001G065200, Gorai.001G066200, Gorai.001G073300, Gorai.001G075000, Gorai.001G075800, Gorai.001G076700, Gorai.001G077800,
Gorai.001G078200, Gorai.001G085400, Gorai.001G089400, Gorai.001G093100, Gorai.001G101300, Gorai.001G102400, Gorai.001G103800, Gorai.001G108400, Gorai.001G111100, Gorai.001G111400, Gorai.001G112200, Gorai.001G114800, Gorai.001G117500, Gorai.001G124700, Gorai.001G128000, Gorai.001G129500, Gorai.001G129600, Gorai.001G130500, Gorai.001G130600, Gorai.001G131300, Gorai.001G133900, Gorai.001G137900, Gorai.001G138500, Gorai.001G143900, Gorai.001G147200,
Gorai.001G150000, Gorai.001G151000, Gorai.001G151700, Gorai.001G156900, Gorai.001G158700, Gorai.001G159100, Gorai.001G159500, Gorai.001G162000, Gorai.001G162100, Gorai.001G162800, Gorai.001G164200, Gorai.001G165900, Gorai.001G166200, Gorai.001G166600, Gorai.001G166800, Gorai.001G168800, Gorai.001G169400, Gorai.001G169600, Gorai.001G170700, Gorai.001G171300, Gorai.001G171700, Gorai.001G172100, Gorai.001G174700, Gorai.001G178000, Gorai.001G178400,
Gorai.001G178700, Gorai.001G180500, Gorai.001G181500, Gorai.001G181900, Gorai.001G182200, Gorai.001G183000, Gorai.001G183400, Gorai.001G185100, Gorai.001G186500, Gorai.001G191500, Gorai.001G193400, Gorai.001G194800, Gorai.001G197300, Gorai.001G197800, Gorai.001G197900, Gorai.001G200600, Gorai.001G200700, Gorai.001G202700, Gorai.001G207100, Gorai.001G210000, Gorai.001G212100, Gorai.001G213200, Gorai.001G213300, Gorai.001G213800, Gorai.001G216300,
Gorai.001G223400, Gorai.001G223500, Gorai.001G225400, Gorai.001G225500, Gorai.001G229200, Gorai.001G229900, Gorai.001G230900, Gorai.001G233300, Gorai.001G233900, Gorai.001G234100, Gorai.001G235700, Gorai.001G240300, Gorai.001G241100, Gorai.001G242300, Gorai.001G244300, Gorai.001G244600, Gorai.001G245300, Gorai.001G249900, Gorai.001G255400, Gorai.001G258300, Gorai.001G260700, Gorai.001G261800, Gorai.001G262500, Gorai.001G263600, Gorai.001G266300,
Gorai.001G268500, Gorai.001G271100, Gorai.001G271200, Gorai.001G275300, Gorai.001G276600, Gorai.001G276800, Gorai.002G003000, Gorai.002G003900, Gorai.002G007500, Gorai.002G008700, Gorai.002G009200, Gorai.002G011800, Gorai.002G013300, Gorai.002G030100, Gorai.002G030300, Gorai.002G035600, Gorai.002G039300, Gorai.002G042400, Gorai.002G044800, Gorai.002G045600, Gorai.002G056800, Gorai.002G057600, Gorai.002G057900, Gorai.002G059900, Gorai.002G067600,
Gorai.002G068200, Gorai.002G068300, Gorai.002G068700, Gorai.002G070100, Gorai.002G073700, Gorai.002G073800, Gorai.002G073900, Gorai.002G075800, Gorai.002G078100, Gorai.002G082500, Gorai.002G086500, Gorai.002G087100, Gorai.002G087600, Gorai.002G093800, Gorai.002G099100, Gorai.002G099600, Gorai.002G101500, Gorai.002G105200, Gorai.002G105900, Gorai.002G109900, Gorai.002G111500, Gorai.002G113800, Gorai.002G119600, Gorai.002G120400, Gorai.002G122200,
Gorai.002G122800, Gorai.002G123600, Gorai.002G129600, Gorai.002G130600, Gorai.002G130800, Gorai.002G135000, Gorai.002G136000, Gorai.002G136100, Gorai.002G137400, Gorai.002G140800, Gorai.002G142400, Gorai.002G146100, Gorai.002G151500, Gorai.002G151700, Gorai.002G153200, Gorai.002G155000, Gorai.002G156300, Gorai.002G158400, Gorai.002G160000, Gorai.002G160200, Gorai.002G160700, Gorai.002G161400, Gorai.002G163100, Gorai.002G171100, Gorai.002G172200,
Gorai.002G172700, Gorai.002G176300, Gorai.002G176600, Gorai.002G180400, Gorai.002G181600, Gorai.002G183700, Gorai.002G185000, Gorai.002G185100, Gorai.002G194700, Gorai.002G195000, Gorai.002G200600, Gorai.002G203700, Gorai.002G210500, Gorai.002G211500, Gorai.002G213100, Gorai.002G215300, Gorai.002G217500, Gorai.002G218400, Gorai.002G219000, Gorai.002G219300, Gorai.002G219800, Gorai.002G224200, Gorai.002G225800, Gorai.002G226200, Gorai.002G226600,
Gorai.002G226900, Gorai.002G227000, Gorai.002G229100, Gorai.002G233000, Gorai.002G233600, Gorai.002G234500, Gorai.002G239300, Gorai.002G239500, Gorai.002G239900, Gorai.002G242400, Gorai.002G242600, Gorai.002G244200, Gorai.002G244500, Gorai.002G245800, Gorai.002G249100, Gorai.002G263600, Gorai.002G264200, Gorai.002G266700, Gorai.002G267900, Gorai.003G001200, Gorai.003G002500, Gorai.003G006500, Gorai.003G011200, Gorai.003G013500, Gorai.003G017300,
Gorai.003G022400, Gorai.003G025500, Gorai.003G030000, Gorai.003G030900, Gorai.003G031000, Gorai.003G032000, Gorai.003G033900, Gorai.003G037800, Gorai.003G038300, Gorai.003G042800, Gorai.003G043500, Gorai.003G044400, Gorai.003G047800, Gorai.003G049300, Gorai.003G049900, Gorai.003G051700, Gorai.003G054600, Gorai.003G058500, Gorai.003G060700, Gorai.003G060900, Gorai.003G061800, Gorai.003G063900, Gorai.003G065300, Gorai.003G066500, Gorai.003G066700,
Gorai.003G068600, Gorai.003G068900, Gorai.003G071500, Gorai.003G071800, Gorai.003G077500, Gorai.003G077800, Gorai.003G080900, Gorai.003G082600, Gorai.003G087700, Gorai.003G094000, Gorai.003G098300, Gorai.003G098700, Gorai.003G100000, Gorai.003G101200, Gorai.003G102200, Gorai.003G105300, Gorai.003G108100, Gorai.003G109600, Gorai.003G111100, Gorai.003G113200, Gorai.003G113400, Gorai.003G115400, Gorai.003G116800, Gorai.003G118800, Gorai.003G121100,
Gorai.003G121300, Gorai.003G123900, Gorai.003G124900, Gorai.003G126200, Gorai.003G127300, Gorai.003G130500, Gorai.003G131100, Gorai.003G136100, Gorai.003G138400, Gorai.003G140900, Gorai.003G143800, Gorai.003G143900, Gorai.003G144600, Gorai.003G146400, Gorai.003G147900, Gorai.003G148200, Gorai.003G153600, Gorai.003G155200, Gorai.003G156500, Gorai.003G156700, Gorai.003G160900, Gorai.003G162800, Gorai.003G171300, Gorai.003G175100, Gorai.003G175200,
Gorai.003G178700, Gorai.003G179000, Gorai.003G179100, Gorai.003G182500, Gorai.003G182900, Gorai.003G185800, Gorai.004G007200, Gorai.004G007300, Gorai.004G009500, Gorai.004G012100, Gorai.004G013200, Gorai.004G015400, Gorai.004G018000, Gorai.004G018100, Gorai.004G029600, Gorai.004G030600, Gorai.004G032700, Gorai.004G033100, Gorai.004G033300, Gorai.004G034600, Gorai.004G039200, Gorai.004G041800, Gorai.004G045300, Gorai.004G053300, Gorai.004G053500,
Gorai.004G053700, Gorai.004G053900, Gorai.004G056800, Gorai.004G060200, Gorai.004G061900, Gorai.004G065600, Gorai.004G067800, Gorai.004G075700, Gorai.004G076300, Gorai.004G077200, Gorai.004G081000, Gorai.004G081500, Gorai.004G083000, Gorai.004G083100, Gorai.004G085600, Gorai.004G087600, Gorai.004G087700, Gorai.004G089200, Gorai.004G089300, Gorai.004G090500, Gorai.004G092200, Gorai.004G093400, Gorai.004G096700, Gorai.004G098400, Gorai.004G099300,
Gorai.004G099400, Gorai.004G099700, Gorai.004G100900, Gorai.004G106700, Gorai.004G106800, Gorai.004G107500, Gorai.004G107900, Gorai.004G108100, Gorai.004G108900, Gorai.004G109300, Gorai.004G110600, Gorai.004G110800, Gorai.004G111300, Gorai.004G113000, Gorai.004G115300, Gorai.004G116700, Gorai.004G118900, Gorai.004G120200, Gorai.004G120700, Gorai.004G121600, Gorai.004G122300, Gorai.004G125600, Gorai.004G128400, Gorai.004G129500, Gorai.004G129700,
Gorai.004G133700, Gorai.004G134100, Gorai.004G138700, Gorai.004G139600, Gorai.004G140600, Gorai.004G142000, Gorai.004G146400, Gorai.004G147300, Gorai.004G151300, Gorai.004G151500, Gorai.004G152900, Gorai.004G155700, Gorai.004G156300, Gorai.004G157000, Gorai.004G160700, Gorai.004G164400, Gorai.004G166000, Gorai.004G167800, Gorai.004G168800, Gorai.004G169400, Gorai.004G170600, Gorai.004G174200, Gorai.004G174900, Gorai.004G180000, Gorai.004G180400,
Gorai.004G182500, Gorai.004G188200, Gorai.004G188900, Gorai.004G190400, Gorai.004G190700, Gorai.004G193600, Gorai.004G194100, Gorai.004G199000, Gorai.004G201600, Gorai.004G202900, Gorai.004G204600, Gorai.004G205500, Gorai.004G205600, Gorai.004G206900, Gorai.004G214500, Gorai.004G216200, Gorai.004G217100, Gorai.004G219300, Gorai.004G223500, Gorai.004G225100, Gorai.004G227700, Gorai.004G236500, Gorai.004G237500, Gorai.004G238000, Gorai.004G239200,
Gorai.004G246700, Gorai.004G246800, Gorai.004G251200, Gorai.004G251500, Gorai.004G254400, Gorai.004G254500, Gorai.004G256200, Gorai.004G263200, Gorai.004G266000, Gorai.004G270300, Gorai.004G270400, Gorai.004G270600, Gorai.004G278400, Gorai.004G278500, Gorai.004G278800, Gorai.004G285100, Gorai.004G286100, Gorai.004G286800, Gorai.004G288300, Gorai.004G291500, Gorai.005G000800, Gorai.005G005200, Gorai.005G005700, Gorai.005G009800, Gorai.005G013000,
Gorai.005G013300, Gorai.005G015000, Gorai.005G017000, Gorai.005G017200, Gorai.005G018800, Gorai.005G020500, Gorai.005G020700, Gorai.005G027200, Gorai.005G033300, Gorai.005G034200, Gorai.005G034500, Gorai.005G035800, Gorai.005G036800, Gorai.005G042800, Gorai.005G044300, Gorai.005G045700, Gorai.005G046400, Gorai.005G048800, Gorai.005G055400, Gorai.005G056200, Gorai.005G056800, Gorai.005G058800, Gorai.005G061300, Gorai.005G062600, Gorai.005G067000,
Gorai.005G068100, Gorai.005G070700, Gorai.005G073200, Gorai.005G078200, Gorai.005G078400, Gorai.005G087300, Gorai.005G092300, Gorai.005G093200, Gorai.005G095000, Gorai.005G096600, Gorai.005G101400, Gorai.005G101500, Gorai.005G101900, Gorai.005G108400, Gorai.005G108500, Gorai.005G111600, Gorai.005G113400, Gorai.005G115800, Gorai.005G120100, Gorai.005G120600, Gorai.005G121300, Gorai.005G123600, Gorai.005G130100, Gorai.005G130600, Gorai.005G132100,
Gorai.005G132200, Gorai.005G133800, Gorai.005G136900, Gorai.005G140300, Gorai.005G140700, Gorai.005G140800, Gorai.005G141800, Gorai.005G143400, Gorai.005G143500, Gorai.005G144500, Gorai.005G145300, Gorai.005G147200, Gorai.005G147500, Gorai.005G148000, Gorai.005G155400, Gorai.005G158200, Gorai.005G159200, Gorai.005G159900, Gorai.005G164800, Gorai.005G173000, Gorai.005G174600, Gorai.005G178000, Gorai.005G184100, Gorai.005G184600, Gorai.005G188100,
Gorai.005G191300, Gorai.005G191500, Gorai.005G191800, Gorai.005G192600, Gorai.005G192700, Gorai.005G197900, Gorai.005G198800, Gorai.005G202700, Gorai.005G215900, Gorai.005G219300, Gorai.005G219400, Gorai.005G225000, Gorai.005G225200, Gorai.005G227600, Gorai.005G227800, Gorai.005G228900, Gorai.005G229500, Gorai.005G232700, Gorai.005G233700, Gorai.005G234200, Gorai.005G237300, Gorai.005G242200, Gorai.005G243000, Gorai.005G245600, Gorai.005G251300,
Gorai.005G255100, Gorai.005G258500, Gorai.005G260100, Gorai.005G264500, Gorai.005G264800, Gorai.005G265000, Gorai.005G267800, Gorai.006G000400, Gorai.006G001900, Gorai.006G002000, Gorai.006G002300, Gorai.006G006800, Gorai.006G009300, Gorai.006G010500, Gorai.006G011300, Gorai.006G015000, Gorai.006G026000, Gorai.006G026600, Gorai.006G029100, Gorai.006G031400, Gorai.006G032400, Gorai.006G034300, Gorai.006G035600, Gorai.006G037400, Gorai.006G039600,
Gorai.006G040200, Gorai.006G040600, Gorai.006G045500, Gorai.006G046400, Gorai.006G047000, Gorai.006G049600, Gorai.006G051600, Gorai.006G051900, Gorai.006G052600, Gorai.006G054100, Gorai.006G058000, Gorai.006G058500, Gorai.006G061300, Gorai.006G061500, Gorai.006G061900, Gorai.006G062600, Gorai.006G067400, Gorai.006G068000, Gorai.006G068200, Gorai.006G069300, Gorai.006G069400, Gorai.006G069900, Gorai.006G070500, Gorai.006G071400, Gorai.006G075300,
Gorai.006G078500, Gorai.006G080300, Gorai.006G080600, Gorai.006G082600, Gorai.006G082700, Gorai.006G087500, Gorai.006G089000, Gorai.006G091000, Gorai.006G091100, Gorai.006G092700, Gorai.006G099100, Gorai.006G102200, Gorai.006G102300, Gorai.006G105200, Gorai.006G105400, Gorai.006G106500, Gorai.006G107900, Gorai.006G108300, Gorai.006G109700, Gorai.006G111600, Gorai.006G119500, Gorai.006G121300, Gorai.006G124600, Gorai.006G125100, Gorai.006G125300,
Gorai.006G126600, Gorai.006G128800, Gorai.006G138800, Gorai.006G139900, Gorai.006G140700, Gorai.006G141200, Gorai.006G142700, Gorai.006G144100, Gorai.006G147500, Gorai.006G151300, Gorai.006G151800, Gorai.006G153600, Gorai.006G155600, Gorai.006G156900, Gorai.006G158300, Gorai.006G158400, Gorai.006G161200, Gorai.006G162200, Gorai.006G163700, Gorai.006G164400, Gorai.006G164900, Gorai.006G167900, Gorai.006G170100, Gorai.006G170200, Gorai.006G172100,
Gorai.006G172200, Gorai.006G174000, Gorai.006G175500, Gorai.006G179200, Gorai.006G183800, Gorai.006G188800, Gorai.006G190800, Gorai.006G195100, Gorai.006G196100, Gorai.006G198400, Gorai.006G198500, Gorai.006G199500, Gorai.006G207500, Gorai.006G209300, Gorai.006G209400, Gorai.006G213200, Gorai.006G214800, Gorai.006G218100, Gorai.006G226800, Gorai.006G232900, Gorai.006G241800, Gorai.006G243000, Gorai.006G247100, Gorai.006G247800, Gorai.006G250000,
Gorai.006G250500, Gorai.006G250600, Gorai.006G250900, Gorai.006G253900, Gorai.006G257200, Gorai.006G263700, Gorai.006G264800, Gorai.006G268000, Gorai.006G270500, Gorai.006G272400, Gorai.006G272700, Gorai.006G274500, Gorai.007G000500, Gorai.007G002300, Gorai.007G009200, Gorai.007G013500, Gorai.007G029100, Gorai.007G031600, Gorai.007G033900, Gorai.007G034800, Gorai.007G035300, Gorai.007G036800, Gorai.007G037600, Gorai.007G037700, Gorai.007G039800,
Gorai.007G040500, Gorai.007G041600, Gorai.007G043900, Gorai.007G045900, Gorai.007G050700, Gorai.007G052400, Gorai.007G053100, Gorai.007G053800, Gorai.007G057600, Gorai.007G057700, Gorai.007G062400, Gorai.007G064300, Gorai.007G065000, Gorai.007G065100, Gorai.007G068000, Gorai.007G068600, Gorai.007G069200, Gorai.007G069800, Gorai.007G074000, Gorai.007G078000, Gorai.007G079000, Gorai.007G080400, Gorai.007G081700, Gorai.007G081900, Gorai.007G082000,
Gorai.007G084300, Gorai.007G084600, Gorai.007G085400, Gorai.007G086700, Gorai.007G089400, Gorai.007G090300, Gorai.007G091400, Gorai.007G091900, Gorai.007G092300, Gorai.007G092400, Gorai.007G093800, Gorai.007G094200, Gorai.007G094500, Gorai.007G095400, Gorai.007G097000, Gorai.007G097600, Gorai.007G103300, Gorai.007G105000, Gorai.007G105700, Gorai.007G111000, Gorai.007G112100, Gorai.007G112400, Gorai.007G112900, Gorai.007G114500, Gorai.007G118100,
Gorai.007G120900, Gorai.007G122300, Gorai.007G127100, Gorai.007G128300, Gorai.007G128800, Gorai.007G131500, Gorai.007G132700, Gorai.007G133500, Gorai.007G136300, Gorai.007G137200, Gorai.007G137500, Gorai.007G139400, Gorai.007G139700, Gorai.007G139900, Gorai.007G141500, Gorai.007G146500, Gorai.007G147900, Gorai.007G149900, Gorai.007G150300, Gorai.007G151000, Gorai.007G157200, Gorai.007G157900, Gorai.007G158100, Gorai.007G158900, Gorai.007G160300,
Gorai.007G161500, Gorai.007G163400, Gorai.007G164200, Gorai.007G164300, Gorai.007G164800, Gorai.007G166100, Gorai.007G167100, Gorai.007G167400, Gorai.007G168100, Gorai.007G170700, Gorai.007G175500, Gorai.007G180600, Gorai.007G181300, Gorai.007G182000, Gorai.007G182200, Gorai.007G188200, Gorai.007G190300, Gorai.007G191400, Gorai.007G195300, Gorai.007G197500, Gorai.007G202500, Gorai.007G202700, Gorai.007G202900, Gorai.007G205500, Gorai.007G206100,
Gorai.007G209000, Gorai.007G210700, Gorai.007G214000, Gorai.007G215300, Gorai.007G215500, Gorai.007G216300, Gorai.007G220000, Gorai.007G220200, Gorai.007G220300, Gorai.007G222600, Gorai.007G230700, Gorai.007G232900, Gorai.007G233500, Gorai.007G235400, Gorai.007G240600, Gorai.007G243000, Gorai.007G244500, Gorai.007G247200, Gorai.007G247300, Gorai.007G247500, Gorai.007G247900, Gorai.007G251500, Gorai.007G251900, Gorai.007G253400, Gorai.007G258500,
Gorai.007G259700, Gorai.007G262000, Gorai.007G262200, Gorai.007G262300, Gorai.007G263600, Gorai.007G263800, Gorai.007G268700, Gorai.007G271000, Gorai.007G276500, Gorai.007G277100, Gorai.007G289000, Gorai.007G291300, Gorai.007G292800, Gorai.007G293500, Gorai.007G295100, Gorai.007G295200, Gorai.007G295800, Gorai.007G296600, Gorai.007G297200, Gorai.007G298900, Gorai.007G300200, Gorai.007G302200, Gorai.007G303300, Gorai.007G303900, Gorai.007G306400,
Gorai.007G312000, Gorai.007G312200, Gorai.007G313800, Gorai.007G320800, Gorai.007G322000, Gorai.007G329500, Gorai.007G332000, Gorai.007G335200, Gorai.007G336400, Gorai.007G341500, Gorai.007G346100, Gorai.007G352400, Gorai.007G352800, Gorai.007G356800, Gorai.007G359400, Gorai.007G364700, Gorai.007G364800, Gorai.007G367100, Gorai.007G374200, Gorai.007G376600, Gorai.008G003300, Gorai.008G003800, Gorai.008G004300, Gorai.008G005400, Gorai.008G006500,
Gorai.008G007400, Gorai.008G019800, Gorai.008G020900, Gorai.008G022200, Gorai.008G024300, Gorai.008G024500, Gorai.008G024800, Gorai.008G026500, Gorai.008G028400, Gorai.008G028800, Gorai.008G028900, Gorai.008G029100, Gorai.008G029600, Gorai.008G031600, Gorai.008G032900, Gorai.008G037200, Gorai.008G040500, Gorai.008G048100, Gorai.008G049200, Gorai.008G049700, Gorai.008G050900, Gorai.008G051100, Gorai.008G051200, Gorai.008G059700, Gorai.008G059900,
Gorai.008G062500, Gorai.008G062900, Gorai.008G064900, Gorai.008G067900, Gorai.008G068000, Gorai.008G071100, Gorai.008G074200, Gorai.008G074300, Gorai.008G076500, Gorai.008G079800, Gorai.008G079900, Gorai.008G080100, Gorai.008G080600, Gorai.008G083100, Gorai.008G086400, Gorai.008G090400, Gorai.008G092400, Gorai.008G101300, Gorai.008G104600, Gorai.008G105000, Gorai.008G107900, Gorai.008G109200, Gorai.008G109300, Gorai.008G112400, Gorai.008G118800,
Gorai.008G120800, Gorai.008G121200, Gorai.008G123200, Gorai.008G124100, Gorai.008G125000, Gorai.008G128900, Gorai.008G129400, Gorai.008G129500, Gorai.008G132300, Gorai.008G132600, Gorai.008G135000, Gorai.008G136400, Gorai.008G136600, Gorai.008G147000, Gorai.008G147800, Gorai.008G148200, Gorai.008G148800, Gorai.008G149600, Gorai.008G152600, Gorai.008G153600, Gorai.008G154100, Gorai.008G155500, Gorai.008G160000, Gorai.008G164300, Gorai.008G165400,
Gorai.008G169000, Gorai.008G169400, Gorai.008G172600, Gorai.008G173800, Gorai.008G175300, Gorai.008G176300, Gorai.008G176800, Gorai.008G178300, Gorai.008G178500, Gorai.008G182300, Gorai.008G183500, Gorai.008G185200, Gorai.008G185900, Gorai.008G188200, Gorai.008G191200, Gorai.008G191600, Gorai.008G191700, Gorai.008G192200, Gorai.008G193000, Gorai.008G194000, Gorai.008G195100, Gorai.008G195200, Gorai.008G197200, Gorai.008G200000, Gorai.008G213200,
Gorai.008G216700, Gorai.008G216800, Gorai.008G220800, Gorai.008G221900, Gorai.008G223200, Gorai.008G223300, Gorai.008G224200, Gorai.008G226700, Gorai.008G227800, Gorai.008G228000, Gorai.008G229400, Gorai.008G232000, Gorai.008G232200, Gorai.008G235800, Gorai.008G235900, Gorai.008G236800, Gorai.008G236900, Gorai.008G239000, Gorai.008G239800, Gorai.008G240900, Gorai.008G242000, Gorai.008G242300, Gorai.008G242700, Gorai.008G245600, Gorai.008G248200,
Gorai.008G248700, Gorai.008G248900, Gorai.008G252100, Gorai.008G252200, Gorai.008G252300, Gorai.008G252600, Gorai.008G253100, Gorai.008G258400, Gorai.008G259200, Gorai.008G261200, Gorai.008G262500, Gorai.008G265100, Gorai.008G268200, Gorai.008G269100, Gorai.008G269600, Gorai.008G269800, Gorai.008G270600, Gorai.008G271300, Gorai.008G280600, Gorai.008G294600, Gorai.008G296600, Gorai.008G297700, Gorai.008G297800, Gorai.008G299000, Gorai.009G002900,
Gorai.009G004400, Gorai.009G012600, Gorai.009G013900, Gorai.009G015100, Gorai.009G018300, Gorai.009G020000, Gorai.009G021800, Gorai.009G022200, Gorai.009G024700, Gorai.009G025100, Gorai.009G025900, Gorai.009G026700, Gorai.009G028000, Gorai.009G028900, Gorai.009G030600, Gorai.009G032100, Gorai.009G032200, Gorai.009G033500, Gorai.009G037000, Gorai.009G037100, Gorai.009G037800, Gorai.009G037900, Gorai.009G041400, Gorai.009G042200, Gorai.009G042700,
Gorai.009G043300, Gorai.009G044500, Gorai.009G044700, Gorai.009G046600, Gorai.009G046900, Gorai.009G047100, Gorai.009G054900, Gorai.009G056700, Gorai.009G057100, Gorai.009G060600, Gorai.009G062800, Gorai.009G064500, Gorai.009G065800, Gorai.009G065900, Gorai.009G074000, Gorai.009G076400, Gorai.009G077900, Gorai.009G082100, Gorai.009G083300, Gorai.009G083700, Gorai.009G085800, Gorai.009G087600, Gorai.009G088800, Gorai.009G090900, Gorai.009G091600,
Gorai.009G093700, Gorai.009G094900, Gorai.009G096200, Gorai.009G100400, Gorai.009G100500, Gorai.009G105000, Gorai.009G107900, Gorai.009G110300, Gorai.009G111900, Gorai.009G113000, Gorai.009G115900, Gorai.009G117700, Gorai.009G119200, Gorai.009G121400, Gorai.009G123000, Gorai.009G123800, Gorai.009G123900, Gorai.009G124200, Gorai.009G125400, Gorai.009G136500, Gorai.009G136900, Gorai.009G139500, Gorai.009G142400, Gorai.009G144300, Gorai.009G146500,
Gorai.009G151000, Gorai.009G155600, Gorai.009G160600, Gorai.009G162400, Gorai.009G165200, Gorai.009G167500, Gorai.009G169300, Gorai.009G170100, Gorai.009G170700, Gorai.009G170800, Gorai.009G171500, Gorai.009G172300, Gorai.009G172600, Gorai.009G175900, Gorai.009G177500, Gorai.009G179300, Gorai.009G183500, Gorai.009G188500, Gorai.009G189700, Gorai.009G192800, Gorai.009G194200, Gorai.009G195000, Gorai.009G196100, Gorai.009G198300, Gorai.009G200700,
Gorai.009G201700, Gorai.009G203100, Gorai.009G206700, Gorai.009G210000, Gorai.009G211100, Gorai.009G214000, Gorai.009G214100, Gorai.009G214700, Gorai.009G214800, Gorai.009G216000, Gorai.009G216400, Gorai.009G220000, Gorai.009G221700, Gorai.009G223300, Gorai.009G224400, Gorai.009G226800, Gorai.009G227600, Gorai.009G227900, Gorai.009G228400, Gorai.009G230500, Gorai.009G230700, Gorai.009G232100, Gorai.009G232600, Gorai.009G235200, Gorai.009G238600,
Gorai.009G239200, Gorai.009G242600, Gorai.009G243200, Gorai.009G245800, Gorai.009G246300, Gorai.009G248300, Gorai.009G249000, Gorai.009G252500, Gorai.009G252600, Gorai.009G253600, Gorai.009G254000, Gorai.009G255100, Gorai.009G255200, Gorai.009G258400, Gorai.009G259500, Gorai.009G264300, Gorai.009G268300, Gorai.009G268600, Gorai.009G270200, Gorai.009G271100, Gorai.009G276100, Gorai.009G278400, Gorai.009G278500, Gorai.009G281300, Gorai.009G282100,
Gorai.009G285400, Gorai.009G285600, Gorai.009G288200, Gorai.009G288400, Gorai.009G294000, Gorai.009G294800, Gorai.009G295000, Gorai.009G298100, Gorai.009G299600, Gorai.009G303000, Gorai.009G305600, Gorai.009G306300, Gorai.009G306900, Gorai.009G307500, Gorai.009G308800, Gorai.009G316600, Gorai.009G318400, Gorai.009G320200, Gorai.009G321000, Gorai.009G322600, Gorai.009G324300, Gorai.009G326800, Gorai.009G326900, Gorai.009G332200, Gorai.009G336800,
Gorai.009G337300, Gorai.009G341600, Gorai.009G341900, Gorai.009G344000, Gorai.009G344500, Gorai.009G347500, Gorai.009G348100, Gorai.009G348300, Gorai.009G348500, Gorai.009G348600, Gorai.009G349700, Gorai.009G350400, Gorai.009G354100, Gorai.009G354500, Gorai.009G355300, Gorai.009G358100, Gorai.009G361200, Gorai.009G366700, Gorai.009G369200, Gorai.009G375700, Gorai.009G386200, Gorai.009G395300, Gorai.009G397000, Gorai.009G402500, Gorai.009G403200,
Gorai.009G405900, Gorai.009G406200, Gorai.009G409200, Gorai.009G414200, Gorai.009G417300, Gorai.009G417600, Gorai.009G417800, Gorai.009G417900, Gorai.009G418800, Gorai.009G422200, Gorai.009G424300, Gorai.009G427400, Gorai.009G433600, Gorai.009G434600, Gorai.009G446700, Gorai.009G447400, Gorai.009G450100, Gorai.009G450200, Gorai.009G450600, Gorai.009G455500, Gorai.010G001000, Gorai.010G001100, Gorai.010G011000, Gorai.010G018200, Gorai.010G022100,
Gorai.010G026900, Gorai.010G029400, Gorai.010G031000, Gorai.010G033300, Gorai.010G037300, Gorai.010G040400, Gorai.010G040600, Gorai.010G041000, Gorai.010G043300, Gorai.010G047700, Gorai.010G048400, Gorai.010G051100, Gorai.010G052300, Gorai.010G053400, Gorai.010G059600, Gorai.010G064600, Gorai.010G064900, Gorai.010G066300, Gorai.010G067000, Gorai.010G069800, Gorai.010G070500, Gorai.010G070900, Gorai.010G074100, Gorai.010G074800, Gorai.010G076700,
Gorai.010G077200, Gorai.010G080300, Gorai.010G081400, Gorai.010G083200, Gorai.010G083600, Gorai.010G086200, Gorai.010G086300, Gorai.010G087800, Gorai.010G088000, Gorai.010G091200, Gorai.010G091700, Gorai.010G094200, Gorai.010G094700, Gorai.010G096100, Gorai.010G097100, Gorai.010G098900, Gorai.010G099500, Gorai.010G100800, Gorai.010G101000, Gorai.010G103000, Gorai.010G103400, Gorai.010G105800, Gorai.010G107500, Gorai.010G111000, Gorai.010G111500,
Gorai.010G113600, Gorai.010G119100, Gorai.010G121500, Gorai.010G122600, Gorai.010G123500, Gorai.010G123700, Gorai.010G124800, Gorai.010G125800, Gorai.010G126500, Gorai.010G127200, Gorai.010G131700, Gorai.010G132000, Gorai.010G133400, Gorai.010G134400, Gorai.010G136500, Gorai.010G140700, Gorai.010G141800, Gorai.010G142200, Gorai.010G142400, Gorai.010G147400, Gorai.010G148600, Gorai.010G150800, Gorai.010G150900, Gorai.010G151400, Gorai.010G159300,
Gorai.010G163500, Gorai.010G164000, Gorai.010G166400, Gorai.010G168400, Gorai.010G175700, Gorai.010G177900, Gorai.010G178200, Gorai.010G179600, Gorai.010G180400, Gorai.010G182400, Gorai.010G182500, Gorai.010G182800, Gorai.010G186100, Gorai.010G192800, Gorai.010G194500, Gorai.010G195800, Gorai.010G197900, Gorai.010G198000, Gorai.010G204900, Gorai.010G214700, Gorai.010G215700, Gorai.010G228600, Gorai.010G228700, Gorai.010G228800, Gorai.010G241800,
Gorai.010G242600, Gorai.010G243100, Gorai.010G243200, Gorai.010G246600, Gorai.010G247300, Gorai.010G248100, Gorai.010G249200, Gorai.010G249400, Gorai.010G249900, Gorai.010G252600, Gorai.011G001000, Gorai.011G005100, Gorai.011G011200, Gorai.011G013800, Gorai.011G016600, Gorai.011G016800, Gorai.011G019100, Gorai.011G019500, Gorai.011G020700, Gorai.011G022100, Gorai.011G025500, Gorai.011G028300, Gorai.011G032500, Gorai.011G033400, Gorai.011G035200,
Gorai.011G042000, Gorai.011G046600, Gorai.011G047000, Gorai.011G048000, Gorai.011G048100, Gorai.011G049500, Gorai.011G052700, Gorai.011G052800, Gorai.011G053500, Gorai.011G058100, Gorai.011G068300, Gorai.011G071000, Gorai.011G071400, Gorai.011G074600, Gorai.011G075600, Gorai.011G076500, Gorai.011G081000, Gorai.011G083800, Gorai.011G087200, Gorai.011G087500, Gorai.011G089200, Gorai.011G089300, Gorai.011G090000, Gorai.011G090500, Gorai.011G091000,
Gorai.011G091600, Gorai.011G092000, Gorai.011G092700, Gorai.011G093600, Gorai.011G100600, Gorai.011G101600, Gorai.011G105800, Gorai.011G111100, Gorai.011G112100, Gorai.011G113500, Gorai.011G113600, Gorai.011G114200, Gorai.011G115000, Gorai.011G116300, Gorai.011G119300, Gorai.011G119900, Gorai.011G122900, Gorai.011G123000, Gorai.011G124100, Gorai.011G125800, Gorai.011G126900, Gorai.011G131400, Gorai.011G132300, Gorai.011G132900, Gorai.011G133000,
Gorai.011G135400, Gorai.011G136100, Gorai.011G141600, Gorai.011G142200, Gorai.011G145600, Gorai.011G146200, Gorai.011G150300, Gorai.011G152200, Gorai.011G153100, Gorai.011G153700, Gorai.011G161000, Gorai.011G161100, Gorai.011G161400, Gorai.011G162200, Gorai.011G165400, Gorai.011G166800, Gorai.011G169200, Gorai.011G172900, Gorai.011G173400, Gorai.011G174200, Gorai.011G178900, Gorai.011G180600, Gorai.011G182400, Gorai.011G183700, Gorai.011G185200,
Gorai.011G188400, Gorai.011G189400, Gorai.011G196300, Gorai.011G198000, Gorai.011G199500, Gorai.011G201900, Gorai.011G207400, Gorai.011G209100, Gorai.011G209500, Gorai.011G209800, Gorai.011G217700, Gorai.011G220500, Gorai.011G222600, Gorai.011G228700, Gorai.011G230200, Gorai.011G230700, Gorai.011G233600, Gorai.011G239900, Gorai.011G240000, Gorai.011G242500, Gorai.011G246400, Gorai.011G253100, Gorai.011G261700, Gorai.011G263900, Gorai.011G268100,
Gorai.011G268200, Gorai.011G274700, Gorai.011G277000, Gorai.011G277300, Gorai.011G280600, Gorai.011G284000, Gorai.011G286400, Gorai.011G295500, Gorai.012G000300, Gorai.012G001000, Gorai.012G003000, Gorai.012G003400, Gorai.012G004400, Gorai.012G011900, Gorai.012G016100, Gorai.012G019100, Gorai.012G020700, Gorai.012G021800, Gorai.012G022600, Gorai.012G023400, Gorai.012G024700, Gorai.012G026400, Gorai.012G032800, Gorai.012G041400, Gorai.012G041900,
Gorai.012G042400, Gorai.012G051000, Gorai.012G061500, Gorai.012G063300, Gorai.012G066000, Gorai.012G068400, Gorai.012G069200, Gorai.012G071700, Gorai.012G072200, Gorai.012G074000, Gorai.012G074800, Gorai.012G075100, Gorai.012G083100, Gorai.012G083300, Gorai.012G086000, Gorai.012G087500, Gorai.012G087900, Gorai.012G090100, Gorai.012G090300, Gorai.012G094800, Gorai.012G095400, Gorai.012G096800, Gorai.012G098500, Gorai.012G099200, Gorai.012G100300,
Gorai.012G101000, Gorai.012G102600, Gorai.012G104000, Gorai.012G104400, Gorai.012G106100, Gorai.012G107500, Gorai.012G109000, Gorai.012G110700, Gorai.012G115400, Gorai.012G118100, Gorai.012G122600, Gorai.012G132100, Gorai.012G133800, Gorai.012G134800, Gorai.012G137800, Gorai.012G138400, Gorai.012G141800, Gorai.012G151500, Gorai.012G153800, Gorai.012G155500, Gorai.012G161300, Gorai.012G161400, Gorai.012G163600, Gorai.012G164700, Gorai.012G172700,
Gorai.012G176600, Gorai.012G180700, Gorai.012G181000, Gorai.012G184500, Gorai.013G001000, Gorai.013G002300, Gorai.013G008100, Gorai.013G021100, Gorai.013G022100, Gorai.013G022400, Gorai.013G023200, Gorai.013G031800, Gorai.013G033100, Gorai.013G033600, Gorai.013G035100, Gorai.013G036800, Gorai.013G048400, Gorai.013G051200, Gorai.013G051300, Gorai.013G059900, Gorai.013G063600, Gorai.013G065100, Gorai.013G065300, Gorai.013G066800, Gorai.013G068200,
Gorai.013G070000, Gorai.013G072700, Gorai.013G075700, Gorai.013G076000, Gorai.013G076300, Gorai.013G076700, Gorai.013G077600, Gorai.013G078200, Gorai.013G078800, Gorai.013G079500, Gorai.013G079900, Gorai.013G082600, Gorai.013G084300, Gorai.013G086900, Gorai.013G092300, Gorai.013G094500, Gorai.013G095100, Gorai.013G098800, Gorai.013G099800, Gorai.013G104200, Gorai.013G108000, Gorai.013G109600, Gorai.013G110500, Gorai.013G111800, Gorai.013G117700,
Gorai.013G118900, Gorai.013G119400, Gorai.013G120100, Gorai.013G123800, Gorai.013G126000, Gorai.013G127900, Gorai.013G130100, Gorai.013G132300, Gorai.013G134000, Gorai.013G136800, Gorai.013G137200, Gorai.013G138000, Gorai.013G142900, Gorai.013G143800, Gorai.013G144000, Gorai.013G144100, Gorai.013G144200, Gorai.013G144800, Gorai.013G147000, Gorai.013G150200, Gorai.013G151000, Gorai.013G151300, Gorai.013G152800, Gorai.013G154400, Gorai.013G157500,
Gorai.013G159000, Gorai.013G159900, Gorai.013G160300, Gorai.013G163300, Gorai.013G163600, Gorai.013G167100, Gorai.013G169800, Gorai.013G170100, Gorai.013G173700, Gorai.013G179500, Gorai.013G180900, Gorai.013G181600, Gorai.013G181700, Gorai.013G182400, Gorai.013G186800, Gorai.013G188100, Gorai.013G188600, Gorai.013G189300, Gorai.013G194900, Gorai.013G197100, Gorai.013G201600, Gorai.013G202900, Gorai.013G203900, Gorai.013G206800, Gorai.013G207700,
Gorai.013G212200, Gorai.013G212700, Gorai.013G213900, Gorai.013G214000, Gorai.013G217000, Gorai.013G223400, Gorai.013G223800, Gorai.013G226300, Gorai.013G229100, Gorai.013G232900, Gorai.013G234900, Gorai.013G236000, Gorai.013G236200, Gorai.013G238300, Gorai.013G241400, Gorai.013G242900, Gorai.013G244600, Gorai.013G245900, Gorai.013G253800, Gorai.013G254800, Gorai.013G258300, Gorai.013G263300, Gorai.013G265400, Gorai.013G270200, Gorai.013G270900,
Gorai.N000700, Gorai.N000800, Gorai.N002700, Gorai.N003400, Gorai.N004100, Gorai.N005300, Gorai.N010500, Gorai.N022400, Gorai.N023500, Gorai.N027900
